Organism: Pseudonaja textilis. Proteins placed by automatic annotation (unreviewed entries).

Sub-pathway: acetoacetyl-CoA from succinyl-CoA
Step 1 of 1: 3-oxoacid CoA-transferase (EC 2.8.3.5). Genes: OXCT1 (A0A670YM75)
  a 3-oxo acid + succinyl-CoA = a 3-oxoacyl-CoA + succinate [RHEA:24564]
  acetoacetate + succinyl-CoA = acetoacetyl-CoA + succinate [RHEA:25480]

Pathway: succinyl-CoA degradation (ketone metabolism) in Pseudonaja textilis.
